Hexose metabolism in Parapedobacter luteus

Class: Carbohydrate metabolism. Proteins placed by automatic annotation (unreviewed entries).

Member: aldose 1-epimerase (EC 5.1.3.3). Genes: SAMN05660226_02612 (A0A1T5D8T7), SAMN05660226_03360 (A0A1T5EK90)
  alpha-D-glucose = beta-D-glucose [RHEA:10264]
